Organism: Capsicum annuum
Source: CannuumCyc enzyme list, placed on PMN pathways by enzyme name (computationally predicted pathway/genome database)

Steps:
1. UDP-α-D-glucose + pelargonidin-3-O-β-D-glucoside => pelargonidin 3-O-sophoroside + UDP + H+ (EC 2.4.1.-)
   enzyme: anthocyanidin 3-O-glucoside 2''-O-glucosyltransferase, encoded by CA10g03880
2. UDP-β-L-rhamnose + pelargonidin-3-O-β-D-glucoside => pelargonidin-3-O-rutinoside + UDP + H+ (EC 2.4.1.-)
   no enzyme is linked to this step in the database
3. UDP-α-D-glucose + pelargonidin-3-O-rutinoside => pelargonidin-3-O-rutinoside-5-O-β-D-glucoside + UDP + H+ (EC 2.4.1.116)
   no enzyme is linked to this step in the database
4. pelargonidin-3-O-β-D-glucoside + UDP-α-D-glucose => pelargonidin-3,5-di-O-β-D-glucoside + UDP (EC 2.4.1)
   no enzyme is linked to this step in the database
5. pelargonidin-3-O-β-D-glucoside + malonyl-CoA => pelargonidin-3-O-(6-O-malonyl-β-D-glucoside) + coenzyme A (EC 2.3.1.171)
   enzyme: pelargonidin 3-O-glucoside 6\"-O-malonyltransferase, encoded by CA01g30790, CA01g30810
6. pelargonidin-3-O-β-D-glucoside + (E)-caffeoyl-CoA => pelargonidin 3-O-β-D-caffeoylglucoside + pelargonidin 3-O-β-D-caffeoylglucoside + coenzyme A (EC 2.3.1)
   enzyme: pelargonidin 3-O-glucoside 6''-O-caffeoyltransferase, encoded by CA10g03760
7. (E)-4-coumaroyl-CoA + pelargonidin-3-O-β-D-glucoside => pelargonidin 3-O-β-D-p-coumaroylglucoside + coenzyme A (EC 2.3.1.-)
   enzyme: pelargonidin 3-O-glucoside 6''-O-p-coumaroyltransferase, encoded by CA10g03760
   enzyme: anthocyanidin 3-O-glucoside 6''-O-acyltransferase, encoded by CA12g19560, CA12g19570, CA12g19590, CA12g19620, CA12g19630, CA08g16040, CA08g16050, CA08g16060, CA08g16080, CA08g16090, CA00g25550, CA06g20210, CA01g29440, CA00g74790, CA00g95710, CA03g06010, CA03g18430, CA06g05490, CA07g08090, CA07g10370, CA09g07820
8. UDP-α-D-glucose + pelargonidin 3-O-β-D-caffeoylglucoside => bisdemalonylsalvianin + UDP (EC 2.4.1)
   no enzyme is linked to this step in the database
   follows step 6
9. pelargonidin-3,5-di-O-β-D-glucoside + (E)-caffeoyl-CoA => bisdemalonylsalvianin + coenzyme A (EC 2.3.1)
   enzyme: caffeoyl-CoA:pelargonidin-3,5-diglucoside-6''-O-acyltransferase, encoded by CA10g03760
   follows step 4
10. bisdemalonylsalvianin + malonyl-CoA => coenzyme A + monodemalonylsalvianin (EC 2.3.1.172)
   enzyme: malonyl-CoA:pelargonidin-3-O-(6-caffeoyl-beta-D-glucoside)-5-O-beta-D-glucoside 6-O-malonyltransferase, encoded by CA00g56990
   follows step 8
11. monodemalonylsalvianin + malonyl-CoA => salvianin + coenzyme A (EC 2.3.1.214)
   no enzyme is linked to this step in the database

Genes (26): CA10g03880, CA01g30790, CA01g30810, CA10g03760, CA12g19560, CA12g19570, CA12g19590, CA12g19620, CA12g19630, CA08g16040, CA08g16050, CA08g16060, CA08g16080, CA08g16090, CA00g25550, CA06g20210, CA01g29440, CA00g74790, CA00g95710, CA03g06010, CA03g18430, CA06g05490, CA07g08090, CA07g10370, CA09g07820, CA00g56990

The pathway described above is: superpathway of anthocyanin biosynthesis (from pelargonidin 3-O-glucoside)

Identifier: PWY-5312
Pathway class: Anthocyanin Biosynthesis
Sub-pathways: pelargonidin conjugates biosynthesis; salvianin biosynthesis
Expected taxonomic range: Spermatophyta
Expected taxonomic range: Magnoliopsida
References: PMID 11809447, 10066805, 10845463, 12481098, 15842621, 15165190, 11905966, 751641, 11598135

Summary (from the reference record of this pathway):
General background: The superpathway of anthocyanin biosynthesis that originates from pelargonidin 3-O-glucoside comprises the formation of compounds such as salvianin, anthocyanidin sophoroside and pelargondin conjugates. Those anthocyanins contribute to the wide variation of flower colors in various species being likewise attractive for pollinating insects and floriculturists. Salvianin, the predominant anthocyanin causing the scarlet flower coloration of Salvia splendens has two malonyl groups linked to the 4" and 6"-hydroxyl groups of the 5-glucosyl moiety [PMID 11809447]. Its biosynthesis represents a species-specific variety of the decoration of pelargonin that involves glucosylation and aromatic and aliphatic acylation to increase stability, solubility and color variation of the chromophoric anthocyanins [PMID 10066805] [PMID 10845463]. Anthocyanins are produced in two distinguished sets of reactions, the first one (early-stage) leading to the first stable anthocyanidin, i.e. anthocyanidin-3-O-glucosides and the second one (late-stage) comprising further modification of those compounds such as glycosylation, acylation and methylation. These late-stage reactions are concerned with fine adjustment for a variety of floral color which is diverse and less understood than the steps involved in the early-stage reactions [PMID 10066805] [PMID 10845463]. The decoration of pelargonidin is typical for a variety of plants such as Perilla frutescens, Verbena hybrida, Silene dioica [PMID 10066805] and Dahlia variabilis [PMID 12481098]. Many of the above mentioned plants are characterized by anthocyanins that are intermediately 5-O-glucosylated. Antocyanidins often occur as sophoroside, i.e. a diglucoside that consists of glucose attached to the 2''-O-position of the 3-O-glucose moiety of anthocyanidins. The anthocyanidin that confers the bright blue color to Ipomoea nil (a member of the Convolvulacea) is a sophoroside that forms a complex with several caffeoyl residues, known as Wedding Bells Anthocyanin (HBA). Reddish-brown flowers of dusky mutants of Ipomoea nil contain Heavenly Blue Antocyanin (WBA) representing the most favorite flower hue for Japanese floriculturists [PMID 15842621]. About the pathways: Salvianin Pelargonidin 3-O-β-D-glucoside represents the starting compound that is stepwise converted into bisdemalonylsalvianin, the precursor for the aliphatic acylation with malonyl-CoA. Those reactions involve 5-O-glucosylation [PMID 10066805] and 3-aromatic acylation with caffeic acid [PMID 10845463] which may proceed via two parallel pathway branches. Bisdemalonylsalvianin is further malonylated twice on its 5-O-glucosidic moiety which is carried out by two different regio-specific malonyltransferases [PMID 11598135] [PMID 15165190]. Pelargonidin conjugates The 5-O-glucosylation of anthocyanidin-3-O-glucosides, catalyzed by the anthocyanin 5-O-glucosyltransferase (5-GT) does not significantly change the color of anthocyanins but is important for further modification of anthocyanin molecules [PMID 11905966] [PMID 10066805]. A significant contribution to intensification of color and color shift towards blue is accomplished by aromatic acylation with hydroxycinnamic acids of the anthocyanin molecules due to a bathochromic shift. The enzyme catalyzing this step, anthocyanin 3-O-glucoside-6"-O-acyltransferase has been characterized in Perilla frutescens [PMID 10845463]. The exact metabolic succession of aromatic acylation (C-ring 3-position, A-ring 5-position) of the anthocyanin glucosides (mono-, diglucoside) is not known and may depend on the species involved. The malonylation of anthocyanins, for instance catalyzed by the anthocyanidin 3-O-glucoside-6"-O-malonyltransferase [PMID 12481098] generally occurs under strict regiocontrol during the late stage of their biosynthesis. Other modifications of the anthocyanins involve further glycosylations catalyzed by anthocyanidin 3-O-glucoside-6"-O-rhamnosyltransferase and anthocyanidin 3-O-rutinoside-5-O-glucosyltransferase [PMID 751641]. Anthocyanin sophoroside The crucial step in the formation of anthocyanidin sophoroside as precursors for HBA and WBA in Ipomoea is catalyzed by the anthocyanidin 3-O-glucoside 2-O''-glucosyltransferase (3GGT). The enzyme adds glucose to anthocyanidin 3-glucosides at the 2''-O-position of the glucose moiety forming the corresponding sophorosides. Although the enzyme accepts all three major anthocyanidin 3-O-glucoside, anthocyanidin 3,5-diglucoside are not suitable substrates for the 3GGT [PMID 15842621].
